Organism: Sequoiadendron giganteum
Source: MapMan bin assignment (PLAZA 5.0)

Genes assigned to this bin (10):
SEGI_04184 SEGI_02969 SEGI_25849 SEGI_28851 SEGI_09852 SEGI_25961 SEGI_32206 SEGI_02756 SEGI_34102 SEGI_08421

MapMan bin: RNA processing > RNA modification > pseudouridylation > tRNA pseudouridine synthase (TruA)
Identifier: 16.5.3.1
Parent bin: RNA processing > RNA modification > pseudouridylation
